Organism: Ananas comosus
Source: MapMan bin assignment (PLAZA 5.0)

QE/qZ-type (8):
Aco020827 Aco000239 Aco018515 LOC109710908 Aco016089 Aco021882 Aco008322 Aco014765

QH-type antenna (3):
Aco001759, Aco008453, LOC109724376

MapMan bin: Photosynthesis > photophosphorylation > photosystem II > photosynthetic acclimation > non-photochemical quenching (NPQ)
Identifier: 1.1.1.5.3
Parent bin: Photosynthesis > photophosphorylation > photosystem II > photosynthetic acclimation
Child terms with annotated genes: Photosynthesis > photophosphorylation > photosystem II > photosynthetic acclimation > non-photochemical quenching (NPQ) > qE/qZ-type quenching (8); Photosynthesis > photophosphorylation > photosystem II > photosynthetic acclimation > non-photochemical quenching (NPQ) > qH-type antenna quenching (3)
